Heme A biosynthesis in Paracoccus isoporae

Class: Porphyrin-containing compound metabolism. Proteins placed by automatic annotation (unreviewed entries).

Sub-pathway: heme A from heme O
Step 1 of 1: heme a synthase (EC 1.17.99.9). Genes: ctaA (SAMN05421538_10938, A0A1G7EP94)
  Fe(II)-heme o + 2 A + H2O = Fe(II)-heme a + 2 AH2 [RHEA:63388]
